MapMan bin: Carbohydrate metabolism > sucrose metabolism > biosynthesis > cytosolic triose-phosphate isomerase
Species: Carpinus fangiana
Database: MapMan bin assignment (PLAZA 5.0)
Identifier: 3.1.2.1
Parent bin: Carbohydrate metabolism > sucrose metabolism > biosynthesis

Genes assigned to this bin (1):
- Cfa011509
